Serine biosynthesis in Porphyromonas gingivalis W83

Genome GCF_000007585.1 (Bacteroidota); 4 of 4 orthologous groups present.

- SerA, Phosphoglycerate dehydrogenase (COG0111; EC 1.1.1.95): PG_RS05375 (WP_005875001.1, 377 aa), PG_RS05640 (WP_005874016.1, 306 aa)
  (2R)-3-phosphoglycerate + NAD(+) = 3-phosphooxypyruvate + NADH + H(+)
- SerC, Phosphoserine aminotransferase (COG1932; EC 2.6.1.52): PG_RS05635 (WP_005874020.1, 360 aa)
  (1) O-phospho-L-serine + 2-oxoglutarate = 3-phosphooxypyruvate + L-glutamate. (2) 4-(phosphooxy)-L-threonine + 2-oxoglutarate = (R)-3-hydroxy-2-oxo-4-phosphooxybutanoate + L-glutamate
- SerB, Phosphoserine phosphatase (COG0560; EC 3.1.3.3): PG_RS02245 (WP_005875092.1, 200 aa), PG_RS02885 (WP_004585202.1, 413 aa), PG_RS05180 (WP_230455956.1, 281 aa)
  (1) O-phospho-L-serine + H2O = L-serine + phosphate. (2) O-phospho-D-serine + H2O = D-serine + phosphate
- GlyA, Glycine/serine hydroxymethyltransferase (COG0112; EC 2.1.2.1): PG_RS00200 (WP_004583439.1, 426 aa)
  (6R)-5,10-methylene-5,6,7,8-tetrahydrofolate + glycine + H2O = (6S)-5,6,7,8-tetrahydrofolate + L-serine
